RNA processing > messenger ribonucleoparticle (mRNP) export > TREX/THO mRNP trafficking complex > THO subcomplex > component THOC7
Miscanthus sinensis, MapMan bin assignment (PLAZA 5.0)

Identifier: 16.10.1.1.6
Parent bin: RNA processing > messenger ribonucleoparticle (mRNP) export > TREX/THO mRNP trafficking complex > THO subcomplex

Genes assigned to this bin (3):
- Misin02G485600
- Misin01G506600
- Misin02G490400
